Organism: Pycnonotus jocosus. Proteins placed by automatic annotation (unreviewed entries).

Sub-pathway: pyridoxal 5'-phosphate from pyridoxal
Step 1 of 1: pyridoxal kinase (EC 2.7.1.35). Genes: Pdxk (PYCJOC_R12802, A0A7L2P0F7)
  pyridoxal + ATP = pyridoxal 5'-phosphate + ADP + H(+) [RHEA:10224]
  pyridoxamine + ATP = pyridoxamine 5'-phosphate + ADP + H(+) [RHEA:25104]
  pyridoxine + ATP = pyridoxine 5'-phosphate + ADP + H(+) [RHEA:25108]

Sub-pathway: pyridoxal 5'-phosphate from pyridoxine 5'-phosphate
Step 1 of 1: pyridoxal 5'-phosphate synthase (EC 1.4.3.5). Genes: Pnpo (PYCJOC_R06660, A0A7L2PBL1)
  pyridoxine 5'-phosphate + O2 = pyridoxal 5'-phosphate + H2O2 [RHEA:15149]
  pyridoxamine 5'-phosphate + O2 + H2O = pyridoxal 5'-phosphate + H2O2 + NH4(+) [RHEA:15817]

Pathway: pyridoxal 5'-phosphate salvage (cofactor metabolism) in Pycnonotus jocosus.
